Tyrosine metabolism - Paraoerskovia sediminicola
KEGG pathway psek00350
Organism: Paraoerskovia sediminicola (Prokaryotes > Bacteria > Actinomycetota > Paraoerskovia)
The steps and any description are KEGG's general ones. This genome's genes are matched to them by orthology.
Class: Metabolism > Amino acid metabolism

## Reactions
L-Tyrosine <=> 3-(4-Hydroxyphenyl)pyruvate. L-Tyrosine + 2-Oxoglutarate <=> 3-(4-Hydroxyphenyl)pyruvate + L-Glutamate (R00734, EC 2.6.1.9). Catalysed by histidinol-phosphate aminotransferase: pat (GCM125_09640), GCM125_31180.
3,4-Dihydroxyphenylacetaldehyde => 3,4-Dihydroxyphenylacetate. 3,4-Dihydroxyphenylacetaldehyde + NAD+ + H2O <=> 3,4-Dihydroxyphenylacetate + NADH + H+ (R03300, EC 1.2.1.39). Catalysed by phenylacetaldehyde dehydrogenase: GCM125_13000.
4-Hydroxyphenylacetaldehyde <=> 4-Hydroxyphenylacetate. 4-Hydroxyphenylacetaldehyde + NAD+ + H2O <=> 4-Hydroxyphenylacetate + NADH + H+ (R02695, EC 1.2.1.39). Catalysed by phenylacetaldehyde dehydrogenase: GCM125_13000.
Succinate semialdehyde => Succinate. Succinate semialdehyde + NAD+ + H2O <=> Succinate + NADH + H+ (R00713, EC 1.2.1.16). Catalysed by succinate-semialdehyde dehydrogenase / glutarate-semialdehyde dehydrogenase: gabD (GCM125_10310), GCM125_24240.
Succinate semialdehyde => Succinate. Succinate semialdehyde + NADP+ + H2O <=> Succinate + NADPH + H+ (R00714, EC 1.2.1.16, 1.2.1.79). Catalysed by succinate-semialdehyde dehydrogenase / glutarate-semialdehyde dehydrogenase: gabD, GCM125_24240.
3,4-Dihydroxyphenylethyleneglycol <=> 3,4-Dihydroxymandelaldehyde. 3,4-Dihydroxyphenylethyleneglycol + NAD+ <=> 3,4-Dihydroxymandelaldehyde + NADH + H+ (R04880, EC 1.1.1.1). Catalysed by acetaldehyde dehydrogenase / alcohol dehydrogenase: adhE (GCM125_23090).
